EMBL GEMs Gloeomargarita lithophora Alchichica D10: Alanine and Aspartate Metabolism
Organism: Gloeomargarita lithophora Alchichica D10
5 reactions and 6 genes.
The model file names no subsystems; reactions are grouped by the subsystem or pathway that their identifiers have in BiGG, VMH, KEGG or MetaCyc, so a group may be only a fragment of its pathway.

reaction | equation | compartment | EC | gene rule | PMID
Alanine racemase | L-Alanine <-> D-Alanine | cytosol | 5.1.1.1 | WP_071454129.1 | -
Aspartate semialdehyde dehydrogenase  irreversible | 4-Phospho-L-aspartate + H+ + NADPH -> L-Aspartate 4-semialdehyde + NADP+ + Phosphate | cytosol | 1.2.1.11 | WP_071454007.1 | -
L-asparaginase | L-Asparagine + H2O -> L-Aspartate + Ammonium | cytosol | 3.5.1.38 | WP_071453550.1 | -
Asparagine synthase (glutamine-hydrolysing) | L-Aspartate + ATP + L-Glutamine + H2O -> AMP + L-Asparagine + L-Glutamate + H+ + Diphosphate | cytosol | 6.3.5.4 | WP_071454666.1 | -
Aspartate transaminase | 2-Oxoglutarate + L-Aspartate <-> L-Glutamate + Oxaloacetate | cytosol | 2.6.1.1 | WP_071454902.1 or WP_084111940.1 | -